Carbohydrate metabolism > sucrose metabolism > synthesis > cytosolic phosphoglucose isomerase
Chondrus crispus, MapMan bin assignment (Mercator4 X4, Ensembl Plants 39)

Identifier: 3.1.2.4
Parent bin: Carbohydrate metabolism > sucrose metabolism > synthesis

Genes assigned to this bin (2):
- CHC_T00008268001 (glucose-6-phosphate isomerase)
- CHC_T00009370001 (glucose-6-phosphate isomerase)
